Pathway: DNA replication - Halanaerobium praevalens
KEGG pathway hpk03030
Organism: Halanaerobium praevalens (Prokaryotes > Bacteria > Clostridia > Halanaerobium)
The steps and any description are KEGG's general ones. This genome's genes are matched to them by orthology.
Class: Genetic Information Processing > Replication and repair

Genes
* Hprae_1579: DNA polymerase III, alpha subunit [K02337; EC 2.7.7.7]
* Hprae_0954: DNA polymerase III catalytic subunit, PolC type [K03763; EC 2.7.7.7]
* Hprae_2022: DNA polymerase III, subunits gamma and tau [K02343; EC 2.7.7.7]
* Hprae_2015: DNA polymerase III, delta prime subunit [K02341; EC 2.7.7.7]
* Hprae_0640: DNA polymerase III, delta subunit [K02340; EC 2.7.7.7]
* Hprae_0002: DNA polymerase III, beta subunit [K02338; EC 2.7.7.7]
* Hprae_2087: DnaB domain protein helicase domain protein [K02314; EC 5.6.2.3]
* Hprae_0670: DNA primase [K02316; EC 2.7.7.101]
* Hprae_2094: single-strand binding protein [K03111]
* Hprae_0705: Ribonuclease H [K03469; EC 3.1.26.4]
* Hprae_0925: Ribonuclease H [K03470; EC 3.1.26.4]
* Hprae_1471: DNA polymerase I [K02335; EC 2.7.7.7]
* Hprae_1592: DNA ligase, NAD-dependent [K01972; EC 6.5.1.2]
